Prephenate biosynthesis in Aphanothece hegewaldii CCALA 016

Class: Metabolic intermediate biosynthesis. Proteins placed by automatic annotation (unreviewed entries).

Sub-pathway: prephenate from chorismate
Step 1 of 1: chorismate mutase (EC 5.4.99.5). Genes: aroH (C7H19_11600, A0A2T1LXJ5)
  chorismate = prephenate [RHEA:13897]
